NAD(+) biosynthesis in Jiangella alkaliphila

Class: Cofactor biosynthesis. Proteins placed by automatic annotation (unreviewed entries).

Sub-pathway: iminoaspartate from L-aspartate (oxidase route)
Step 1 of 1: L-aspartate oxidase (EC 1.4.3.16). Genes: SAMN04488563_1603 (A0A1H2IC95)
  L-aspartate + O2 = iminosuccinate + H2O2 [RHEA:25876]

Sub-pathway: nicotinate D-ribonucleotide from nicotinate
Step 1 of 1: nicotinate phosphoribosyltransferase (EC 6.3.4.21). Genes: SAMN04488563_6554 (A0A1H2LTF0)
  5-phospho-alpha-D-ribose 1-diphosphate + nicotinate + ATP + H2O = nicotinate beta-D-ribonucleotide + ADP + phosphate + diphosphate [RHEA:36163]

Sub-pathway: quinolinate from L-kynurenine
Step 2 of 3: kynureninase (EC 3.7.1.3). Genes: kynU (SAMN04488563_2139, A0A1H2IZ85)
  3-hydroxy-L-kynurenine + H2O = 3-hydroxyanthranilate + L-alanine + H(+) [RHEA:25143]
  L-kynurenine + H2O = anthranilate + L-alanine + H(+) [RHEA:16813]

Sub-pathway: quinolinate from iminoaspartate
Step 1 of 1: quinolinate synthase (EC 2.5.1.72). Genes: nadA (SAMN04488563_3587, A0A1H2KAP5)
  iminosuccinate + dihydroxyacetone phosphate = quinolinate + phosphate + 2 H2O + H(+) [RHEA:25888]

Sub-pathway: nicotinate D-ribonucleotide from quinolinate
Step 1 of 1: nicotinate-nucleotide diphosphorylase (carboxylating) (EC 2.4.2.19). Genes: SAMN04488563_1604 (A0A1H2ICN5)
  nicotinate beta-D-ribonucleotide + CO2 + diphosphate = quinolinate + 5-phospho-alpha-D-ribose 1-diphosphate + 2 H(+) [RHEA:12733]

Sub-pathway: deamido-NAD(+) from nicotinate D-ribonucleotide
Step 1 of 1: nicotinate-nucleotide adenylyltransferase (EC 2.7.7.18). Genes: nadD (SAMN04488563_2952, A0A1H2JQW2)
  nicotinate beta-D-ribonucleotide + ATP + H(+) = deamido-NAD(+) + diphosphate [RHEA:22860]

Sub-pathway: NAD(+) from deamido-NAD(+) (L-Gln route)
Step 1 of 1: NAD(+) synthase (glutamine-hydrolyzing) (EC 6.3.5.1). Genes: nadE (SAMN04488563_3544, A0A1H2K940)
  deamido-NAD(+) + L-glutamine + ATP + H2O = L-glutamate + AMP + diphosphate + NAD(+) + H(+) [RHEA:24384]
